# Phenazine biosynthesis - Enterobacter chengduensis
KEGG pathway echg00405
Organism: Enterobacter chengduensis (Prokaryotes > Bacteria > Enterobacteria > Enterobacter)
Derived from the reference map by orthology, which does not show that the pathway is active here.
Class: Metabolism > Biosynthesis of other secondary metabolites

[Reactions]
- (5S,6S)-6-Amino-5-hydroxycyclohexa-1,3-diene-1-carboxylate <=> (1R,6S)-6-Amino-5-oxocyclohex-2-ene-1-carboxylate (R09707, EC 5.3.3.17). Catalysed by trans-2,3-dihydro-3-hydroxyanthranilate isomerase: FY206_11340.
- Chorismate => Anthranilate. Chorismate + L-Glutamine <=> Anthranilate + Pyruvate + L-Glutamate (R00986, EC 4.1.3.27). Catalysed by anthranilate synthase component I: FY206_13785.
